Proline biosynthesis in Methanofollis aquaemaris N2F9704

Genome GCF_017357525.1 (Euryarchaeota); 2 of 4 orthologous groups present.

- ProC, Pyrroline-5-carboxylate reductase (COG0345; EC 1.5.1.2): RJ40_RS01405 (WP_265581564.1, 260 aa)
- OCDMu, Ornithine cyclodeaminase (COG2423; EC 4.3.1.12): RJ40_RS03475 (WP_265581967.1, 304 aa), RJ40_RS12890 (WP_265582582.1, 311 aa)
Not found in this genome: ProB (COG0263), ProA (COG0014)
